One subsystem of EMBL GEMs Vagococcus lutrae LBD1, a genome-scale metabolic model of Vagococcus lutrae LBD1: 8 reactions and 4 genes.
The model file names no subsystems; reactions are grouped by the subsystem or pathway that their identifiers have in BiGG, VMH, KEGG or MetaCyc, so a group may be only a fragment of its pathway.

1. Tetrahydrodipicolinate acetyltransferase, EC 2.3.1.-, 2.3.1.89
   Acetyl-CoA + H2O + 2,3,4,5-Tetrahydrodipicolinate → Coenzyme A + N Acetyl L 2 amino 6 oxopimelate  (cytosol)

2. Acetyl L L diaminopimelate aminotransferase
   L-Glutamate + N Acetyl L 2 amino 6 oxopimelate → 2-Oxoglutarate + N6 Acetyl LL 2 6 diaminopimelate  (cytosol)
   Genes: WP_038100433.1

3. N6 acetyl LL 2 6 diaminoheptanedioate amidohydrolase
   H2O + N6 Acetyl LL 2 6 diaminopimelate ⇌ LL-2,6-Diaminoheptanedioate + Acetate  (cytosol)
   Genes: WP_023605599.1

4. 3 hydroxyisobutyrate dehydrogenase
   Nicotinamide adenine dinucleotide + 3-Hydroxy-2-methylpropanoate → H+ + Nicotinamide adenine dinucleotide - reduced + 2R 2 Methyl 3 oxopropanoate  (cytosol)

5. Methylmalonate semialdehyde dehydrogenase  acylating
   Coenzyme A + Nicotinamide adenine dinucleotide + S Methylmalonate semialdehyde → CO2 + Nicotinamide adenine dinucleotide - reduced + Propanoyl-CoA  (cytosol)
   Genes: WP_023606609.1

6. 5 deoxyribos 5 ylhomocysteinase, EC 4.4.1.21
   H2O + S-Ribosyl-L-homocysteine → L-Homocysteine + D-Ribose  (cytosol)

7. L methionine S oxide reductase  trdrd, EC 1.8.4.13, 1.8.4.14
   Reduced thioredoxin + L Methionine S oxide → H2O + L-Methionine + Oxidized thioredoxin  (cytosol)
   Genes: WP_023606221.1

8. L methionine S oxide reductase  H2O2
   Hydrogen peroxide + L-Methionine → H2O + L Methionine S oxide  (cytosol)
   Genes: WP_023606221.1

Genes: WP_023605599.1, WP_038100433.1, WP_023606221.1, WP_023606609.1

Subsystem: Amino acids and related molecules